Pathway: Pyruvate metabolism - Limnobaculum parvum
KEGG pathway lpv00620
Organism: Limnobaculum parvum (Prokaryotes > Bacteria > Enterobacteria > Limnobaculum)
Genes are placed on KEGG's reference pathway by orthology. The organism may not use every step.
Class: Metabolism > Carbohydrate metabolism

Pyruvate oxidation, pyruvate => acetyl-CoA (module M00307, complete in this genome)
Step 1: Pyruvate + Thiamin diphosphate => 2-(alpha-Hydroxyethyl)thiamine diphosphate. Pyruvate + Thiamin diphosphate <=> 2-(alpha-Hydroxyethyl)thiamine diphosphate + CO2 (R00014, EC 1.2.4.1). Catalysed by pyruvate dehydrogenase E1 component: aceE (HYN51_05510).
Step 2: 2-(alpha-Hydroxyethyl)thiamine diphosphate + Enzyme N6-(lipoyl)lysine <=> [Dihydrolipoyllysine-residue acetyltransferase] S-acetyldihydrolipoyllysine + Thiamin diphosphate (R03270, EC 1.2.4.1). Catalysed by pyruvate dehydrogenase E1 component: aceE.
Step 3: [Dihydrolipoyllysine-residue acetyltransferase] S-acetyldihydrolipoyllysine <=> Acetyl-CoA + Enzyme N6-(dihydrolipoyl)lysine. Acetyl-CoA + Enzyme N6-(dihydrolipoyl)lysine <=> CoA + [Dihydrolipoyllysine-residue acetyltransferase] S-acetyldihydrolipoyllysine (R02569, EC 2.3.1.12). Catalysed by pyruvate dehydrogenase E2 component (dihydrolipoyllysine-residue acetyltransferase): aceF (HYN51_05505).
- Alternative to steps 1-3: Pyruvate => Acetyl-CoA. Pyruvate + CoA + NAD+ <=> Acetyl-CoA + CO2 + NADH + H+ (R00209, EC 1.2.1.104). Catalysed by pyruvate dehydrogenase E1 component: aceE; dihydrolipoyl dehydrogenase: HYN51_11050, lpdA (HYN51_05500); pyruvate dehydrogenase E2 component (dihydrolipoyllysine-residue acetyltransferase): aceF. Alternatively: 2 Reduced ferredoxin + Acetyl-CoA + CO2 + 2 H+ <=> 2 Oxidized ferredoxin + Pyruvate + CoA (R01196, EC 1.2.7.1). Catalysed by pyruvate-ferredoxin/flavodoxin oxidoreductase: nifJ (HYN51_01095). Alternatively: Pyruvate + CoA + Oxidized flavodoxin <=> Acetyl-CoA + CO2 + Reduced flavodoxin (R10866, EC 1.2.8.1). Catalysed by pyruvate-ferredoxin/flavodoxin oxidoreductase: nifJ.
Step 4: Enzyme N6-(dihydrolipoyl)lysine <=> Enzyme N6-(lipoyl)lysine. Enzyme N6-(dihydrolipoyl)lysine + NAD+ <=> Enzyme N6-(lipoyl)lysine + NADH + H+ (R07618, EC 1.8.1.4). Catalysed by dihydrolipoyl dehydrogenase: HYN51_11050, lpdA.

Phosphate acetyltransferase-acetate kinase pathway, acetyl-CoA => acetate (module M00579, complete in this genome)
Step 1: Acetyl-CoA <=> Acetyl phosphate. Acetyl-CoA + Orthophosphate <=> CoA + Acetyl phosphate (R00230, EC 2.3.1.8). Catalysed by phosphate acetyltransferase: HYN51_15335.
Step 2: Acetyl phosphate <=> Acetate. ATP + Acetate <=> ADP + Acetyl phosphate (R00315, EC 2.7.2.1). Catalysed by acetate kinase: HYN51_15340.

CAM (Crassulacean acid metabolism), dark (module M00168, complete in this genome)
Step 1: Phosphoenolpyruvate + CO2 => Oxaloacetate. Orthophosphate + Oxaloacetate <=> H2O + Phosphoenolpyruvate + CO2 (R00345, EC 4.1.1.31). Catalysed by phosphoenolpyruvate carboxylase: HYN51_10990.
Step 2: Oxaloacetate <=> (S)-Malate. (S)-Malate + NAD+ <=> Oxaloacetate + NADH + H+ (R00342, EC 1.1.1.37). Catalysed by malate dehydrogenase: HYN51_12085.

Further reactions
- (S)-Malate <=> Pyruvate + CO2. (S)-Malate + NADP+ <=> Pyruvate + CO2 + NADPH + H+ (R00216, EC 1.1.1.40). Catalysed by malate dehydrogenase (oxaloacetate-decarboxylating)(NADP+): HYN51_10450.
- Pyruvate <=> Phosphoenolpyruvate. ATP + Pyruvate + H2O <=> AMP + Phosphoenolpyruvate + Orthophosphate (R00199, EC 2.7.9.2). Catalysed by pyruvate, water dikinase: HYN51_01060.
- Phosphoenolpyruvate => Pyruvate. ATP + Pyruvate <=> ADP + Phosphoenolpyruvate (R00200, EC 2.7.1.40). Catalysed by pyruvate kinase: pyk (HYN51_02125), HYN51_01570.
- Acetyl phosphate => Acetate. Acetyl phosphate + H2O <=> Acetate + Orthophosphate (R00317, EC 3.6.1.7). Catalysed by acylphosphatase: HYN51_11170.
- Acetyl-CoA + Formate <=> Pyruvate. Acetyl-CoA + Formate <=> CoA + Pyruvate (R00212, EC 2.3.1.54). Catalysed by formate C-acetyltransferase: pflB (HYN51_16015).
- Acetate <=> Acetyl adenylate. ATP + Acetate <=> Diphosphate + Acetyl adenylate (R00316, EC 6.2.1.1). Catalysed by acetyl-CoA synthetase: acs (HYN51_11565).
- Acetyl adenylate <=> Acetyl-CoA. Acetyl adenylate + CoA <=> AMP + Acetyl-CoA (R00236, EC 6.2.1.1). Catalysed by acetyl-CoA synthetase: acs.
- Acetyl-CoA => Acetoacetyl-CoA. 2 Acetyl-CoA <=> CoA + Acetoacetyl-CoA (R00238, EC 2.3.1.9). Catalysed by acetyl-CoA C-acetyltransferase: HYN51_11285.
- (S)-Malate <=> Pyruvate. (S)-Malate + NAD+ <=> Pyruvate + CO2 + NADH + H+ (R00214, EC 1.1.1.38). Catalysed by malate dehydrogenase (oxaloacetate-decarboxylating): HYN51_02805.
- Acetyl-CoA => Malonyl-CoA. ATP + Acetyl-CoA + HCO3- <=> ADP + Orthophosphate + Malonyl-CoA (R00742, EC 6.4.1.2). Catalysed by acetyl-CoA carboxylase, biotin carboxylase subunit: accC (HYN51_07635); acetyl-CoA carboxylase carboxyl transferase subunit alpha: HYN51_13665; acetyl-CoA carboxylase biotin carboxyl carrier protein: HYN51_07630.
- Acetyl-CoA => alpha-Isopropylmalate. alpha-Isopropylmalate + CoA <=> Acetyl-CoA + 3-Methyl-2-oxobutanoic acid + H2O (R01213, EC 2.3.3.13). Catalysed by 2-isopropylmalate synthase: HYN51_05720.
- (R)-Lactate => Pyruvate. (R)-Lactate + Acceptor <=> Pyruvate + Reduced acceptor (R00297, EC 1.1.99.6). Catalysed by D-lactate dehydrogenase: HYN51_08290.
- Oxaloacetate <=> Phosphoenolpyruvate. ATP + Oxaloacetate <=> ADP + Phosphoenolpyruvate + CO2 (R00341, EC 4.1.1.49). Catalysed by phosphoenolpyruvate carboxykinase (ATP): pckA (HYN51_08410).
- Phosphoenolpyruvate => Pyruvate. Nucleoside triphosphate + Pyruvate <=> NDP + Phosphoenolpyruvate (R02320, EC 2.7.1.40). Catalysed by pyruvate kinase: pyk, HYN51_01570.
- (S)-Malate <=> Fumarate. (S)-Malate <=> Fumarate + H2O (R01082, EC 4.2.1.2). Catalysed by fumarate hydratase, class I: HYN51_09100; fumarate hydratase, class II: fumC (HYN51_01535).
- Fumarate => Succinate. Quinone + Succinate <=> Hydroquinone + Fumarate (R02164, EC 1.3.5.1). Catalysed by succinate dehydrogenase flavoprotein subunit: HYN51_11220, HYN51_11805; succinate dehydrogenase iron-sulfur subunit: HYN51_11215, HYN51_11800; succinate dehydrogenase subunit C: HYN51_11210, HYN51_11795; succinate dehydrogenase subunit D: HYN51_11205, HYN51_11790.
- Ethanol <=> Acetaldehyde. Ethanol + NADP+ <=> Acetaldehyde + NADPH + H+ (R00746, EC 1.1.1.2). Catalysed by alcohol dehydrogenase (NADP+): HYN51_09235.
- Acetaldehyde <=> Acetyl-CoA. Acetaldehyde + CoA + NAD+ <=> Acetyl-CoA + NADH + H+ (R00228, EC 1.2.1.10). Catalysed by acetaldehyde dehydrogenase / alcohol dehydrogenase: HYN51_00215.
- Ethanol <=> Acetaldehyde. Ethanol + NAD+ <=> Acetaldehyde + NADH + H+ (R00754, EC 1.1.1.1). Catalysed by S-(hydroxymethyl)glutathione dehydrogenase / alcohol dehydrogenase: HYN51_01340; acetaldehyde dehydrogenase / alcohol dehydrogenase: HYN51_00215; alcohol dehydrogenase: HYN51_10660.
- (R)-S-Lactoylglutathione => (R)-Lactate. (R)-S-Lactoylglutathione + H2O <=> Glutathione + (R)-Lactate (R01736, EC 3.1.2.6). Catalysed by hydroxyacylglutathione hydrolase: gloB (HYN51_14850), HYN51_16135.
- (R)-Lactaldehyde <=> Methylglyoxal. (R)-Lactaldehyde + NAD+ <=> Methylglyoxal + NADH + H+ (R02527, EC 1.1.1.79). Catalysed by glyoxylate/hydroxypyruvate reductase: HYN51_02560.
- (R)-S-Lactoylglutathione <=> Methylglyoxal. (R)-S-Lactoylglutathione <=> Glutathione + Methylglyoxal (R02530, EC 4.4.1.5). Catalysed by lactoylglutathione lyase: HYN51_01810, HYN51_05200.
- Ethanol => Acetaldehyde. Ethanol + Ubiquinone <=> Acetaldehyde + Ubiquinol (R09479, EC 1.1.5.5). Catalysed by alcohol dehydrogenase (quinone), cytochrome c subunit: HYN51_09085.

Other genes on the map
- HYN51_10560: glyoxylate/hydroxypyruvate reductase GhrB [K00090; EC 1.1.1.79, 1.1.1.81, 1.1.1.215]

Modules complete in this genome
- Phosphate acetyltransferase-acetate kinase pathway, acetyl-CoA => acetate (M00579)
- CAM (Crassulacean acid metabolism), dark (M00168)
- Pyruvate oxidation, pyruvate => acetyl-CoA (M00307)
